# Homologous recombination - Paraburkholderia acidiphila
KEGG pathway pacp03440
Organism: Paraburkholderia acidiphila (Prokaryotes > Bacteria > Betaproteobacteria > Paraburkholderia)
Genes are placed on KEGG's reference pathway by orthology. The organism may not use every step.
Class: Genetic Information Processing > Replication and repair

## Genes
- recJ (FAZ97_05715): single-stranded-DNA-specific exonuclease RecJ [K07462; EC 3.1.-.-]
- ssb (FAZ97_01650): single-stranded DNA-binding protein [K03111]
- recO (FAZ97_09715): DNA repair protein RecO [K03584]
- recR (FAZ97_07520): recombination protein RecR [K06187]
- recA (FAZ97_11685): recombinase RecA [K03553]
- polA (FAZ97_21990): DNA polymerase I [K02335; EC 2.7.7.7]
- ruvA (FAZ97_02140): Holliday junction branch migration protein RuvA [K03550]
- ruvB (FAZ97_02135): Holliday junction branch migration DNA helicase RuvB [K03551; EC 5.6.2.4]
- ruvC (FAZ97_02145): crossover junction endodeoxyribonuclease RuvC [K01159; EC 3.1.21.10]
- recG (FAZ97_02285): ATP-dependent DNA helicase RecG [K03655; EC 5.6.2.4]
- recB (FAZ97_20665): exodeoxyribonuclease V subunit beta [K03582; EC 3.1.11.5]
- recC (FAZ97_20670): exodeoxyribonuclease V subunit gamma [K03583; EC 3.1.11.5]
- recD (FAZ97_20660): exodeoxyribonuclease V subunit alpha [K03581; EC 3.1.11.5]
- dnaE (FAZ97_04255): DNA polymerase III subunit alpha [K02337; EC 2.7.7.7]
- FAZ97_00010: DNA polymerase III subunit beta [K02338; EC 2.7.7.7]
- FAZ97_07530: DNA polymerase III subunit gamma/tau [K02343; EC 2.7.7.7]
- FAZ97_01955: DNA polymerase III subunit delta [K02340; EC 2.7.7.7]
- FAZ97_07085: DNA polymerase III subunit delta' [K02341; EC 2.7.7.7]
- dnaQ (FAZ97_09525): DNA polymerase III subunit epsilon [K02342; EC 2.7.7.7]
- FAZ97_10465: DNA polymerase III subunit epsilon [K02342; EC 2.7.7.7]
- FAZ97_03595: DNA polymerase III subunit chi [K02339; EC 2.7.7.7]
- FAZ97_14055: primosomal protein N' [K04066; EC 5.6.2.4]
- priB (FAZ97_07755): primosomal replication protein N [K02686]
